Glycine, serine and threonine metabolism in Sphingobacterium phlebotomi
Subsystem of 2605433.3 (emmamglass/ProbioticsAndWomensHealth), a genome-scale metabolic model of Sphingobacterium phlebotomi. It holds 32 reactions and 39 genes.
The model file names no subsystems; reactions are grouped by the subsystem or pathway that their identifiers have in BiGG, VMH, KEGG or MetaCyc, so a group may be only a fragment of its pathway.
Identifiers like spsc:E2P86_06825 are KEGG genes, often of other species, which seem to stand in for this genome's matching genes.

reaction | equation | compartment | EC | gene rule | PMID
Homoserine Dehydrogenase | L-Homoserine + NAD <=> L-Aspartate4-semialdehyde + NADH + H+ | cytosol | 1.1.1.3 | spsc:E2P86_06825 or spsc:E2P86_14445 | -
Homoserine Dehydrogenase | NADP + L-Homoserine <=> NADPH + H+ + L-Aspartate4-semialdehyde | cytosol | 1.1.1.3 | spsc:E2P86_06825 or spsc:E2P86_14445 | -
Aspartate-Semialdehyde Dehydrogenase | 4-Phospho-L-aspartate + NADPH + H+ <=> NADP + Phosphate + L-Aspartate4-semialdehyde | cytosol | 1.2.1.11 | kci:CKCE_0405 or spsc:E2P86_00415 | -
L-2,4-diaminobutyrate:2-oxoglutarate 4-aminotransferase | L-Glutamate + L-Aspartate4-semialdehyde <=> L-2,4-Diaminobutyrate + 2-Oxoglutarate | cytosol | 2.6.1.-, 2.6.1.76 | mmob:F6R98_00885 | -
3Php Transaminase | 2-Oxoglutarate + phosphoserine <=> L-Glutamate + 3-Phosphonooxypyruvate | cytosol | 2.6.1.52 | spsc:E2P86_09220 | -
Phosphoglycerate Dehydrogenase | NAD + 3-Phosphoglycerate <=> 3-Phosphonooxypyruvate + NADH + H+ | cytosol | 1.1.1.95 | smiz:4412673_00565 or smiz:4412673_01034 or spsc:E2P86_09225 or spsc:E2P86_16135 | -
D-Glycerate Dehydrogenase | Glycerate + NAD <=> NADH + H+ + Hydroxypyruvate | cytosol | 1.1.1.26, 1.1.1.29, 1.1.1.81 | pgs:CPT03_21855 or spsc:E2P86_06035 or psn:Pedsa_0310 | -
Aspartate Kinase | ATP + L-Aspartate <=> ADP + 4-Phospho-L-aspartate | cytosol | 2.7.2.4 | spsc:E2P86_08395 or spsc:E2P86_14445 or spsc:E2P86_09230 | -
L-O-Phosphoserine phosphohydrolase | phosphoserine + H2O => Phosphate + L-Serine | cytosol | 3.1.3.3 | ebv:F0358_15190 | -
Tryptophan Synthase | L-Serine + Indoleglycerol phosphate <=> H2O + L-Tryptophan + Glyceraldehyde3-phosphate | cytosol | 4.2.1.20 | smiz:4412673_00655 or spsc:E2P86_15045 | -
5,10-Methylenetetrahydrofolate:glycine hydroxymethyltransferase | L-Serine + Tetrahydrofolate <=> H2O + Glycine + 5-10-Methylenetetrahydrofolate | cytosol | 2.1.2.1 | sphn:BV902_05710 or aji:C0Z10_10315 | -
Rxn0-5234.M.Chlamyexp.L-Allo-Threonine | L-Allothreonine <=> Glycine + Acetaldehyde | cytosol | 4.1.2.48, 4.1.2.49, 4.1.2.5 | spdr:G6053_12780 | -
Threonine Aldolase | L-Threonine <=> Glycine + Acetaldehyde | cytosol | 4.1.2.5 | spdr:G6053_12780 | -
Acetyl-Coa:Glycine C-Acetyltransferase | Acetyl-CoA + Glycine <=> CoA + L-2-Amino-acetoacetate | cytosol | 2.3.1.29 | smiz:4412673_00117 | -
L-Threonine:NAD+ oxidoreductase | NAD + L-Threonine <=> L-2-Amino-acetoacetate + NADH + H+ | cytosol | 1.1.1.103 | fek:C1H87_02770 | -
Glycine-Cleavage Complex (Lipoylprotein), Mitochondrial | Glycine + H+ + Lipoylprotein <=> CO2 + S-Aminomethyldihydrolipoylprotein | cytosol | 1.4.4.2 | spsc:E2P86_00805 | -
S-Aminomethyldihydrolipoylprotein:(6S)-Tetrahydrofolate Aminomethyltransferase (Ammonia-Forming) | S-Aminomethyldihydrolipoylprotein + Tetrahydrofolate <=> NH3 + 5-10-Methylenetetrahydrofolate + Dihydrolipolprotein | cytosol | 2.1.2.10 | spsc:E2P86_00920 | -
dihydrolipoylprotein:NAD+ oxidoreductase | Dihydrolipolprotein + NAD <=> Lipoylprotein + NADH + H+ | cytosol | 1.8.1.4 | spsc:E2P86_15145 or spsc:E2P86_15130 | -
L-Serine Ammonia-Lyase | L-Serine => NH3 + Pyruvate | cytosol | 4.2.1.13, 4.3.1.17, 4.3.1.19 | spsc:E2P86_01570 or spsc:E2P86_17040 | -
Cdp-Diacylglycerol:L-Serine 3-Phosphatidyltransferase | CDP-diacylglycerol + L-Serine <=> ps_BS + CMP + H+ | cytosol | 2.7.8.8 | spsc:E2P86_13910 | -
L-Serine Hydro-Lyase (Adding Hydrogen Sulfide, L-Cysteine-Forming) | L-Serine + H+ + H2S <=> H2O + L-Cysteine | cytosol | 4.2.1.22 | smiz:4412673_01966 | -
CYSTATHIONINE-BETA-SYNTHASE-RXN | L-Serine + Homocysteine <=> H2O + (2R)-2-azaniumyl-4-{[(2R)-2-azaniumyl-2-carboxylatoethyl]sulfanyl}butanoate | cytosol | 4.2.1.22 | smiz:4412673_01966 | -
CYSTAGLY-RXN | H2O + (2R)-2-azaniumyl-4-{[(2R)-2-azaniumyl-2-carboxylatoethyl]sulfanyl}butanoate => NH3 + L-Cysteine + 2-Oxobutyrate | cytosol | - | - | -
Creatine amidinohydrolase | Creatine + H2O => Urea + Sarcosine | cytosol | 3.5.3.3 | djj:COP05_06865 | -
SARCOX-RXN | Sarcosine + H2O + O2 => Formaldehyde + H2O2 + Glycine | cytosol | 1.5.3.1 | pphr:APZ00_21025 or thv:ADU37_CDS13540 | -
Aminoacetone:Oxygen Oxidoreductase(Deaminating) | Aminoacetone + H2O + O2 => NH3 + H2O2 + 2-Oxopropanal | cytosol | 1.4.3.21, 1.4.3.4 | sme:SM_b21110 | -
ATP:L-homoserine O-phosphotransferase | ATP + L-Homoserine => ADP + H+ + O-Phospho-L-homoserine | cytosol | 2.7.1.39 | spsc:E2P86_14440 | -
O-Phospho-L-homoserine phospho-lyase (adding water) | O-Phospho-L-homoserine + H2O => Phosphate + L-Threonine | cytosol | 4.2.3.1, 4.2.99.2 | smiz:4412673_00891 | -
L-serine dehydratase | L-Threonine => 2-Oxobutyrate + NH3 | cytosol | 4.3.1.19 | spsc:E2P86_01570 | -
D-Serine Ammonia-Lyase | D-Serine => NH3 + Pyruvate | cytosol | 4.3.1.18 | mthi:C7M52_02673 | -
Betaine-Aldehyde Dehydrogenase | Betaine aldehyde + H2O + NAD <=> BET + NADH + 2 H+ | cytosol | 1.2.1.8 | aace:A0U92_04600 | -
P-Cumic Alcohol:Nadp+ Oxidoreductase | H2O + NADP + Betaine aldehyde <=> NADPH + 2 H+ + BET | cytosol | 1.2.1.8 | aace:A0U92_04600 | -

Genes: smiz:4412673_00655, spsc:E2P86_15045, sphn:BV902_05710, aji:C0Z10_10315, spsc:E2P86_15145, spsc:E2P86_15130, pphr:APZ00_21025, thv:ADU37_CDS13540, spsc:E2P86_06825, spsc:E2P86_14445, spsc:E2P86_01570, spsc:E2P86_17040, spsc:E2P86_13910, smiz:4412673_00565, smiz:4412673_01034, spsc:E2P86_09225, spsc:E2P86_16135, smiz:4412673_00891, kci:CKCE_0405, spsc:E2P86_00415, pgs:CPT03_21855, spsc:E2P86_06035, psn:Pedsa_0310, spsc:E2P86_08395, spsc:E2P86_09230, ebv:F0358_15190, spsc:E2P86_00920, fek:C1H87_02770, spdr:G6053_12780, djj:COP05_06865, spsc:E2P86_09220, smiz:4412673_01966, sme:SM_b21110, spsc:E2P86_14440, mthi:C7M52_02673, aace:A0U92_04600, smiz:4412673_00117, mmob:F6R98_00885, spsc:E2P86_00805